EMBL GEMs Agromyces italicus DSM 16388: Glyoxylate and dicarboxylate metabolism
Organism: Agromyces italicus DSM 16388
3 reactions and 3 genes.
The model file names no subsystems; reactions are grouped by the subsystem or pathway that their identifiers have in BiGG, VMH, KEGG or MetaCyc, so a group may be only a fragment of its pathway.

reaction | equation | compartment | EC | gene rule | PMID
GLYCTO1: Glycolate oxidase | Glycolate + O2 => Glyoxylate + Hydrogen peroxide | cytosol | 1.1.3.15 | WP_022890946.1 | -
GLXO1: Glyoxylate oxidase | Glyoxylate + H2O + Nicotinamide adenine dinucleotide => 2 H+ + Nicotinamide adenine dinucleotide - reduced + Oxalate | cytosol | - | WP_022890786.1 | -
GLYO1: Glycine oxidase | Glycine + H2O + O2 => Glyoxylate + Hydrogen peroxide + Ammonium | cytosol | 1.4.3.19, 1.4.3.3 | WP_022887822.1 | -

Genes: WP_022890786.1, WP_022890946.1, WP_022887822.1